Organism: Hordeum vulgare subsp. vulgare
Source: BarleyCyc enzyme list, placed on PMN pathways by enzyme name (computationally predicted pathway/genome database)

Reactions in order:
1. L-quinate + (E)-4-coumaroyl-CoA => trans-5-O-(4-coumaroyl)-D-quinate + coenzyme A (EC 2.3.1.133)
   no enzyme is linked to this step in the database
2. H+ + trans-5-O-(4-coumaroyl)-D-quinate + dioxygen + NADPH => chlorogenate + H2O + NADP+ (EC 1.14.13.36)
   no enzyme is linked to this step in the database
3. shikimate + (E)-4-coumaroyl-CoA => 4-coumaroylshikimate + coenzyme A (EC 2.3.1.133)
   enzyme: shikimate O-hydroxycinnamoyltransferase, encoded by HORVU.MOREX.r3.3HG0313040, HORVU.MOREX.r3.1HG0073180, HORVU.MOREX.r3.1HG0076820, HORVU.MOREX.r3.6HG0549900, HORVU.MOREX.r3.1HG0082150, HORVU.MOREX.r3.2HG0178930, HORVU.MOREX.r3.6HG0593770, HORVU.MOREX.r3.2HG0100040
4. 4-coumaroylshikimate + NADPH + dioxygen + H+ => 5-O-caffeoylshikimate + NADP+ + H2O (EC 1.14.13.36)
   no enzyme is linked to this step in the database

Genes (8): HORVU.MOREX.r3.3HG0313040, HORVU.MOREX.r3.1HG0073180, HORVU.MOREX.r3.1HG0076820, HORVU.MOREX.r3.6HG0549900, HORVU.MOREX.r3.1HG0082150, HORVU.MOREX.r3.2HG0178930, HORVU.MOREX.r3.6HG0593770, HORVU.MOREX.r3.2HG0100040

This is the pathway chlorogenic acid biosynthesis II

Identifier: PWY-6040
Pathway class: Cinnamate Biosynthesis
Evidence in the reference record: computational

Summary (from the reference record of this pathway):
Chlorogenic acid 5-O-caffeoyl-D-quinic acid of the most widespread hydroxycinnamic acid derivatives in the plant kingdom. Their physiological roles include defense, disease resistance and role in growth regulation [PMID 2821918]. The reaction is strictly dependent on molecular oxygen and on NADPH as reducing cofactor. only one enzyme species which is responsible for the hydroxylation of the 5-O-(4-coumaric) esters of both D-quinate and shikimate. The activity of this enzyme is greatly increased by in vivo irradiation of the cells with blue/uv light. Biosynthesis of the predominant caffeic acid conjugates in carrot Daucus carota cells occurs via the corresponding 4-coumaric acid esters. Thus, in this system, 5-O-(4-coumaroyl)-D-quinate can be seen as the final intermediate in the chlorogenic acid pathway.
